MapMan bin: RNA biosynthesis > RNA polymerase III-dependent transcription > TFIIIc transcription factor complex > component TFC4/Tau131
Species: Marchantia polymorpha
Database: MapMan bin assignment (MapMan store resource 538)
Identifier: 15.4.4.4
Parent bin: RNA biosynthesis > RNA polymerase III-dependent transcription > TFIIIc transcription factor complex

Genes assigned to this bin (1):
- mapoly0024s0108
